Organism: Nocardia fluminea. Proteins placed by automatic annotation (unreviewed entries).

Sub-pathway: XMP from IMP
Step 1 of 1: IMP dehydrogenase (EC 1.1.1.205). Genes: guaB (ATK86_2100, A0A2N3V7Y8)
  IMP + NAD(+) + H2O = XMP + NADH + H(+) [RHEA:11708]

Pathway: XMP biosynthesis via de novo pathway (purine metabolism) in Nocardia fluminea.
